Succinyl-CoA degradation in Muntiacus muntjak

Class: Ketone metabolism. Proteins placed by automatic annotation (unreviewed entries).

Sub-pathway: acetoacetyl-CoA from succinyl-CoA
Step 1 of 1: 3-oxoacid CoA-transferase (EC 2.8.3.5). Genes: FD754_023368 (A0A5N3UTQ2)
  a 3-oxo acid + succinyl-CoA = a 3-oxoacyl-CoA + succinate [RHEA:24564]

Not placed at a step:
Other members. Genes: FD754_016659 (A0A5N3VRP1)
